Citrobacter_braakii_strain_FDAARGOS_638_strain_Not_applicable_SEED_model (emmamglass/reconstructor): Polycyclic aromatic hydrocarbon degradation
Organism: Citrobacter braakii
4 reactions and 3 genes.
The model file names no subsystems; reactions are grouped by the subsystem or pathway that their identifiers have in BiGG, VMH, KEGG or MetaCyc, so a group may be only a fragment of its pathway.

- H2O + NAD + 1-Hydroxy-2-naphthaldehyde <-> NADH + 2 H+ + 1-Hydroxy-2-naphthoate in the cytosol_0. rxn03921 (EC 1.2.1.-), encoded by fig|57706.84.peg.946.
- NADH + O2 + H+ + Terephthalate <-> NAD + Terephthalate-1,2-cis-dihydrodiol in the cytosol_0. benzene 1 4 dicarboxylate NADH oxygen oxidoreductase 1 2 hydroxylating (EC 1.14.12.15), encoded by fig|57706.84.peg.4967.
- H2O + 2-Hydroxy-6-oxo-6-(2-carboxyphenyl)-hexa-2,4-dienoate <-> H+ + Oxopent-4-enoate + Phthalate in the cytosol_0. rxn07609 (EC 3.7.1.-), encoded by fig|57706.84.peg.4403.
- H2O + NAD + o-Formylbenzoic acid <-> NADH + 2 H+ + Phthalate in the cytosol_0. 2 formylbenzoate NAD plus oxidoreductase (EC 1.2.1.78), encoded by fig|57706.84.peg.946.

Genes: fig|57706.84.peg.946, fig|57706.84.peg.4967, fig|57706.84.peg.4403